L-tyrosine biosynthesis in Lachnellula subtilissima

Class: Amino-acid biosynthesis. Proteins placed by automatic annotation (unreviewed entries).

Sub-pathway: (4-hydroxyphenyl)pyruvate from prephenate (NADP(+) route)
Step 1 of 1: prephenate dehydrogenase (NADP(+)) (EC 1.3.1.13). Genes: tyr1 (LSUB1_G003578, A0A8H8RSH8)
  prephenate + NADP(+) = 3-(4-hydroxyphenyl)pyruvate + CO2 + NADPH [RHEA:21640]
